Organism: Lactuca sativa
Source: MapMan bin assignment (PLAZA 5.0)

Genes assigned to this bin (5):
Lsat_1_v5_gn_1_3320, Lsat_1_v5_gn_5_108200, Lsat_1_v5_gn_5_33881, Lsat_1_v5_gn_6_104161, Lsat_1_v5_gn_9_73401

MapMan bin: Amino acid metabolism > biosynthesis > shikimate family > shikimate pathway > 3-deoxy-D-arabino-heptulosonate 7-phosphate (DAHP) synthase
Identifier: 4.1.5.1.1
Parent bin: Amino acid metabolism > biosynthesis > shikimate family > shikimate pathway
